# Cc02_g31850 targets

Organism: Coffea canephora
Source: PlantRegMap
Method: promoter scan with the factor's binding motif, no further support

Genes with the motif in their promoter (106):
Cc00_g02670 Cc00_g07320 Cc00_g08820 Cc00_g11150 Cc00_g11510 Cc00_g12290 Cc00_g19320 Cc00_g23800 Cc00_g24340 Cc00_g24760 Cc00_g26360 Cc00_g28240 Cc01_g00010 Cc01_g05890 Cc01_g11150 Cc01_g12740 Cc01_g13520 Cc01_g17750 Cc01_g18190 Cc01_g20300 Cc01_g20830 Cc02_g00800 Cc02_g04060 Cc02_g06110 Cc02_g06870
Cc02_g08410 Cc02_g11490 Cc02_g13710 Cc02_g16070 Cc02_g21420 Cc02_g22450 Cc02_g22960 Cc02_g27610 Cc02_g28520 Cc02_g33590 Cc02_g36670 Cc03_g01850 Cc03_g04950 Cc03_g05180 Cc03_g06170 Cc03_g07110 Cc03_g09070 Cc04_g00590 Cc04_g01410 Cc04_g01440 Cc04_g05310 Cc04_g06600 Cc04_g09120 Cc04_g09720 Cc04_g11190
Cc04_g12270 Cc04_g16280 Cc04_g16840 Cc05_g01040 Cc05_g06820 Cc05_g07460 Cc05_g08280 Cc05_g11420 Cc05_g12030 Cc05_g13120 Cc05_g13890 Cc05_g14630 Cc05_g14640 Cc05_g16480 Cc06_g00550 Cc06_g00580 Cc06_g01310 Cc06_g01680 Cc06_g04030 Cc06_g06950 Cc06_g07380 Cc06_g10590 Cc06_g11040 Cc06_g13200 Cc06_g13540
Cc06_g14320 Cc06_g18030 Cc06_g18080 Cc06_g21380 Cc06_g23530 Cc07_g00940 Cc07_g01830 Cc07_g02150 Cc07_g08680 Cc07_g12270 Cc07_g16290 Cc07_g18860 Cc08_g06690 Cc08_g08570 Cc08_g08580 Cc08_g10030 Cc08_g11620 Cc08_g16140 Cc09_g01940 Cc09_g05500 Cc09_g06870 Cc10_g02440 Cc10_g03660 Cc10_g12550 Cc10_g12970
Cc10_g12980 Cc10_g15960 Cc11_g00770 Cc11_g06580 Cc11_g15630 Cc11_g17230
